MapMan bin: Cytoskeleton organisation > microtubular network > microtubule Tubulin heterodimer formation > gamma-Tubulin Ring Complex (gamma-TuRC) > component GCP6
Species: Lotus japonicus
Database: MapMan bin assignment (MapMan store resource 543)
Identifier: 20.1.2.1.6
Parent bin: Cytoskeleton organisation > microtubular network > microtubule Tubulin heterodimer formation > gamma-Tubulin Ring Complex (gamma-TuRC)

Genes assigned to this bin (1):
- lotjagi2g1v0461500
